L-cysteine biosynthesis in Kitasatospora cineracea

Class: Amino-acid biosynthesis. Proteins placed by automatic annotation (unreviewed entries).

Sub-pathway: L-cysteine from L-homocysteine and L-serine
Step 1 of 2: cystathionine beta-synthase (EC 4.2.1.22). Genes: EDD38_1177 (A0A3N4RWU9)
  L-homocysteine + L-serine = L,L-cystathionine + H2O [RHEA:10112]
